Organism: Nakamurella alba. Proteins placed by automatic annotation (unreviewed entries).

Other members. Genes: treZ (GIS00_08335, A0A7K1FKM0)

Pathway: trehalose biosynthesis (glycan biosynthesis) in Nakamurella alba.
